Organism: Zea mays CML103
Source: MaizeGDB_E2P2_CML103 E2P2 pathway table (computationally predicted pathway/genome database)

Reaction steps:
1. UDP-α-D-glucose + a 1,3-β-D-glucan => a 1,3-β-D-glucan + UDP (EC 2.4.1.34)
   enzyme: 1,3-beta-glucan synthase, encoded by Zm00021ab001360, Zm00021ab002130, Zm00021ab026170, Zm00021ab028140, Zm00021ab028150, Zm00021ab030010, Zm00021ab031970, Zm00021ab035410, Zm00021ab049770, Zm00021ab086610, Zm00021ab117370, Zm00021ab143930, Zm00021ab144990, Zm00021ab151100, Zm00021ab154580, Zm00021ab159120, Zm00021ab164780, Zm00021ab164900, Zm00021ab205830, Zm00021ab224900, Zm00021ab231560, Zm00021ab241810, Zm00021ab263230, Zm00021ab263460, Zm00021ab263470, Zm00021ab263490, Zm00021ab263500, Zm00021ab269880, Zm00021ab272420, Zm00021ab276350, Zm00021ab293510, Zm00021ab379970, Zm00021ab382920, Zm00021ab393460, Zm00021ab398010, Zm00021ab420040, Zm00021ab434440, Zm00021ab445610

Genes (38): Zm00021ab001360, Zm00021ab002130, Zm00021ab026170, Zm00021ab028140, Zm00021ab028150, Zm00021ab030010, Zm00021ab031970, Zm00021ab035410, Zm00021ab049770, Zm00021ab086610, Zm00021ab117370, Zm00021ab143930, Zm00021ab144990, Zm00021ab151100, Zm00021ab154580, Zm00021ab159120, Zm00021ab164780, Zm00021ab164900, Zm00021ab205830, Zm00021ab224900, Zm00021ab231560, Zm00021ab241810, Zm00021ab263230, Zm00021ab263460, Zm00021ab263470, Zm00021ab263490, Zm00021ab263500, Zm00021ab269880, Zm00021ab272420, Zm00021ab276350, Zm00021ab293510, Zm00021ab379970, Zm00021ab382920, Zm00021ab393460, Zm00021ab398010, Zm00021ab420040, Zm00021ab434440, Zm00021ab445610

This is the pathway 1,3-β-D-glucan biosynthesis

Identifier: PWY-6773
Synonyms: callose biosynthesis
Pathway class: Polysaccharide Biosynthesis
Evidence in the reference record: computational

Summary (from the reference record of this pathway):
Cell walls of higher plants contain callose, which is a linear homopolysaccharide made up a 1,3-β-D-glucan with β-1,6 branches. Callose plays an important role in many processes associated with plant development and in response to environmental stimuli in the form of abiotic and biotic stresses. Callose is also a transitory component of cell plate involved in the formation of new walls during cell division. It is a structural component of plasmodesmatal canals, and is also found in developing cell walls of fibre cells and cotton seed hairs [PMID 19410266]. The source for the sugar units for callose biosynthesis is UDP-D-glucose, and the main enzyme in callose biosynthesis is callose synthase. The molecular mechanism underlying callose biosynthesis is still poorly understood. Molecular studies have revealed a set of genes in Arabidopsis genome that catalyze and degrade callose [PMID 19286936]. 12 glucan synthase like (GSL) genes appear to be involved in male gametogenesis in Arabidopsis [PMID 18315544]. Two genes, GSL1 and GSL5, are also known to play a role in pollen development and fertility [PMID 16021399]. Callose is degraded by β-1,3-glucanases [PMID 11785931]. See [PMID 19816126] for a review.
